Organism: Pseudomonas asplenii. Proteins placed by automatic annotation (unreviewed entries).

Sub-pathway: 5-oxo-4,5-dihydro-2-furylacetate from catechol
Step 1 of 3: catechol 1,2-dioxygenase (EC 1.13.11.1). Genes: PF66_02369 (A0A0N0E4P2), SAMN05216598_4840 (A0A1H1Z5E3), SAMN05216598_5253 (A0A1H1ZS82)
  catechol + O2 = cis,cis-muconate + 2 H(+) [RHEA:23852]
Step 3 of 3: muconolactone Delta-isomerase (EC 5.3.3.4). Genes: PF66_02361 (A0A0N0VK76), SAMN05216598_4841 (A0A1H1Z4W1)
  (S)-muconolactone = (4,5-dihydro-5-oxofuran-2-yl)-acetate [RHEA:12348]

Sub-pathway: acetyl-CoA and succinyl-CoA from 3-oxoadipate
Step 1 of 2: 3-oxoadipate CoA-transferase (EC 2.8.3.6). Genes: PF66_06361 (A0A0M9GBR9), PF66_06360 (A0A0N0E109), PF66_05521 (A0A0N0E1P4), PF66_05520 (A0A0N0E1P6), SAMN05216598_0061 (A0A1H1N9G6), SAMN05216598_0062 (A0A1H1N9Q5), SAMN05216598_4732 (A0A1H1Z020), SAMN05216598_4731 (A0A1H1Z042)
  3-oxoadipate + succinyl-CoA = 3-oxoadipyl-CoA + succinate [RHEA:12048]

Pathway: beta-ketoadipate pathway (aromatic compound metabolism) in Pseudomonas asplenii.
